A KEGG organism pathway
Organism: Shinella zoogloeoides (Prokaryotes > Bacteria > Alphaproteobacteria > Shinella)
Derived from the reference map by orthology, which does not show that the pathway is active here.

Interactions and regulation (reference wiring, genes placed by orthology):
* K8M09_17495 [ptsH] activates K8M09_17500 [manXa] by phosphorylation.
* K8M09_17500 [manXa] is linked to D-Mannose 6-phosphate (relation type not given).
* D-Mannose is linked to K8M09_17500 [manXa] (relation type not given).
* Nitrogen is linked to ptsN (relation type not given).

Genes:
* K8M09_17495: HPr family phosphocarrier protein [K02784]
* K8M09_17500: PTS sugar transporter subunit IIA [K02793; EC 2.7.1.191]
* ptsP (K8M09_15085): phosphoenolpyruvate--protein phosphotransferase [K08484; EC 2.7.3.9]
* ptsN (K8M09_00045): PTS IIA-like nitrogen regulatory protein PtsN [K02806; EC 2.7.1.-]

Name of this pathway: Phosphotransferase system (PTS) - Shinella zoogloeoides
KEGG pathway szo02060
Class: Environmental Information Processing > Membrane transport

The phosphoenolpyruvate (PEP)-dependent phosphotransferase system (PTS) is a major mechanism used by bacteria for uptake of carbohydrates, particularly hexoses, hexitols, and disaccharides, where the source of energy is from PEP. The PTS consists of two general components, enzyme I (EI) and histidine phosphocarrier protein (HPr), and of membrane-bound sugar specific permeases (enzymes II). Each enzyme II (EII) complex consists of one or two hydrophobic integral membrane domains (domains C and D) and two hydrophilic domains (domains A and B). EII complexes may exist as distinct proteins or as a single multidomain protein. The PTS catalyzes the uptake of carbohydrates and their conversion into their respective phosphoesters during transport. There are four successive phosphoryl transfers in the PTS. Initial autophosphorylation of EI, using PEP as a substrate, is followed by transfer of the phosphoryl group from EI to HPr. EIIA catalyzes the self-phosphoryl transfer from HPr after which the phosphoryl group is transferred to histidine or cysteine residues of EIIB. The sugar is transported through the membrane-bound EIIC and is phosphorylated by the appropriate sugar-specific EIIB.
